Organism: Coffea canephora
Source: MapMan bin assignment (PLAZA 5.0)

Genes assigned to this bin (2):
- Cc11_g03550
- Cc03_g03360

MapMan bin: Cell cycle organisation > cytokinesis > phragmoplast disassembly > NACK-PQR signalling pathway > MAPKK-kinase (NPK/ANP)
Identifier: 13.4.4.1.2
Parent bin: Cell cycle organisation > cytokinesis > phragmoplast disassembly > NACK-PQR signalling pathway
